One subsystem of 9646 (GEMsforTrophicLevels), a genome-scale metabolic model of Ailuropoda melanoleuca: 25 reactions and 13 genes.

- 1827 ATP + 13 glycyl-tRNA(gly) + 1828 H2O + 63 L-alanyl-tRNA(ala) + 27 L-arginyl-tRNA(arg) + 17 L-asparaginyl-tRNA(asn) + 36 L-aspartyl-tRNA(asp) + 35 L-cysteinyl-tRNA(cys) + 20 L-glutaminyl-tRNA(gln) + 62 L-glutamyl-tRNA(glu) + 16 L-histidyl-tRNA(his) + 9 L-isoleucyl-tRNA(ile) + 64 L-leucyl-tRNA(leu) + 60 L-lysyl-tRNA(lys) + 7 L-methionyl-tRNA(met) + 35 L-phenylalanyl-tRNA(phe) + 24 L-prolyl-tRNA(pro) + 28 L-seryl-tRNA(ser) + 29 L-threonyl-tRNA(thr) + 2 L-tryptophanyl-tRNA(trp) + 19 L-tyrosyl-tRNA(tyr) + 43 L-valyl-tRNA(val) => 1827 ADP + albumin + 2425 H+ + 1827 Pi + 63 tRNA(ala) + 27 tRNA(arg) + 17 tRNA(asn) + 36 tRNA(asp) + 35 tRNA(cys) + 20 tRNA(gln) + 62 tRNA(glu) + 13 tRNA(gly) + 16 tRNA(his) + 9 tRNA(ile) + 64 tRNA(leu) + 60 tRNA(lys) + 7 tRNA(met) + 35 tRNA(phe) + 24 tRNA(pro) + 28 tRNA(ser) + 29 tRNA(thr) + 2 tRNA(trp) + 19 tRNA(tyr) + 43 tRNA(val) in the cytosol. HMR_5151, encoded by ALB.
- 1269 ATP + 16 glycyl-tRNA(gly) + 1270 H2O + 34 L-alanyl-tRNA(ala) + 16 L-arginyl-tRNA(arg) + 19 L-asparaginyl-tRNA(asn) + 25 L-aspartyl-tRNA(asp) + 3 L-cysteinyl-tRNA(cys) + 17 L-glutaminyl-tRNA(gln) + 29 L-glutamyl-tRNA(glu) + 9 L-histidyl-tRNA(his) + 20 L-isoleucyl-tRNA(ile) + 59 L-leucyl-tRNA(leu) + 26 L-lysyl-tRNA(lys) + 14 L-methionyl-tRNA(met) + 25 L-phenylalanyl-tRNA(phe) + 16 L-prolyl-tRNA(pro) + 30 L-seryl-tRNA(ser) + 29 L-threonyl-tRNA(thr) + 3 L-tryptophanyl-tRNA(trp) + 9 L-tyrosyl-tRNA(tyr) + 24 L-valyl-tRNA(val) => 1269 ADP + antichymotrypsin + 1680 H+ + 1269 Pi + 34 tRNA(ala) + 16 tRNA(arg) + 19 tRNA(asn) + 25 tRNA(asp) + 3 tRNA(cys) + 17 tRNA(gln) + 29 tRNA(glu) + 16 tRNA(gly) + 9 tRNA(his) + 20 tRNA(ile) + 59 tRNA(leu) + 26 tRNA(lys) + 14 tRNA(met) + 25 tRNA(phe) + 16 tRNA(pro) + 30 tRNA(ser) + 29 tRNA(thr) + 3 tRNA(trp) + 9 tRNA(tyr) + 24 tRNA(val) in the cytosol. HMR_5152, encoded by SERPINA3.
- 1254 ATP + 24 glycyl-tRNA(gly) + 1255 H2O + 26 L-alanyl-tRNA(ala) + 7 L-arginyl-tRNA(arg) + 19 L-asparaginyl-tRNA(asn) + 24 L-aspartyl-tRNA(asp) + 3 L-cysteinyl-tRNA(cys) + 18 L-glutaminyl-tRNA(gln) + 32 L-glutamyl-tRNA(glu) + 13 L-histidyl-tRNA(his) + 20 L-isoleucyl-tRNA(ile) + 51 L-leucyl-tRNA(leu) + 34 L-lysyl-tRNA(lys) + 10 L-methionyl-tRNA(met) + 27 L-phenylalanyl-tRNA(phe) + 19 L-prolyl-tRNA(pro) + 25 L-seryl-tRNA(ser) + 30 L-threonyl-tRNA(thr) + 3 L-tryptophanyl-tRNA(trp) + 6 L-tyrosyl-tRNA(tyr) + 27 L-valyl-tRNA(val) => 1254 ADP + antitrypsin + 1657 H+ + 1254 Pi + 26 tRNA(ala) + 7 tRNA(arg) + 19 tRNA(asn) + 24 tRNA(asp) + 3 tRNA(cys) + 18 tRNA(gln) + 32 tRNA(glu) + 24 tRNA(gly) + 13 tRNA(his) + 20 tRNA(ile) + 51 tRNA(leu) + 34 tRNA(lys) + 10 tRNA(met) + 27 tRNA(phe) + 19 tRNA(pro) + 25 tRNA(ser) + 30 tRNA(thr) + 3 tRNA(trp) + 6 tRNA(tyr) + 27 tRNA(val) in the cytosol. HMR_5153, encoded by ENSAMEG00000029061.
- 13683 ATP + 207 glycyl-tRNA(gly) + 13684 H2O + 275 L-alanyl-tRNA(ala) + 150 L-arginyl-tRNA(arg) + 247 L-asparaginyl-tRNA(asn) + 233 L-aspartyl-tRNA(asp) + 25 L-cysteinyl-tRNA(cys) + 230 L-glutaminyl-tRNA(gln) + 298 L-glutamyl-tRNA(glu) + 115 L-histidyl-tRNA(his) + 285 L-isoleucyl-tRNA(ile) + 533 L-leucyl-tRNA(leu) + 357 L-lysyl-tRNA(lys) + 79 L-methionyl-tRNA(met) + 224 L-phenylalanyl-tRNA(phe) + 171 L-prolyl-tRNA(pro) + 392 L-seryl-tRNA(ser) + 300 L-threonyl-tRNA(thr) + 37 L-tryptophanyl-tRNA(trp) + 151 L-tyrosyl-tRNA(tyr) + 252 L-valyl-tRNA(val) => 13683 ADP + apoB100 + 18220 H+ + 13683 Pi + 275 tRNA(ala) + 150 tRNA(arg) + 247 tRNA(asn) + 233 tRNA(asp) + 25 tRNA(cys) + 230 tRNA(gln) + 298 tRNA(glu) + 207 tRNA(gly) + 115 tRNA(his) + 285 tRNA(ile) + 533 tRNA(leu) + 357 tRNA(lys) + 79 tRNA(met) + 224 tRNA(phe) + 171 tRNA(pro) + 392 tRNA(ser) + 300 tRNA(thr) + 37 tRNA(trp) + 151 tRNA(tyr) + 252 tRNA(val) in the cytosol. HMR_5154, encoded by APOB.
- 372 ATP + 6 glycyl-tRNA(gly) + 373 H2O + 11 L-alanyl-tRNA(ala) + 9 L-arginyl-tRNA(arg) + L-asparaginyl-tRNA(asn) + 8 L-aspartyl-tRNA(asp) + 2 L-cysteinyl-tRNA(cys) + 7 L-glutaminyl-tRNA(gln) + 5 L-glutamyl-tRNA(glu) + L-histidyl-tRNA(his) + 4 L-isoleucyl-tRNA(ile) + 20 L-leucyl-tRNA(leu) + 4 L-lysyl-tRNA(lys) + 5 L-methionyl-tRNA(met) + 3 L-phenylalanyl-tRNA(phe) + 9 L-prolyl-tRNA(pro) + 8 L-seryl-tRNA(ser) + 6 L-threonyl-tRNA(thr) + 4 L-tyrosyl-tRNA(tyr) + 11 L-valyl-tRNA(val) => 372 ADP + apo-[ACP] + 496 H+ + 372 Pi + 11 tRNA(ala) + 9 tRNA(arg) + tRNA(asn) + 8 tRNA(asp) + 2 tRNA(cys) + 7 tRNA(gln) + 5 tRNA(glu) + 6 tRNA(gly) + tRNA(his) + 4 tRNA(ile) + 20 tRNA(leu) + 4 tRNA(lys) + 5 tRNA(met) + 3 tRNA(phe) + 9 tRNA(pro) + 8 tRNA(ser) + 6 tRNA(thr) + 4 tRNA(tyr) + 11 tRNA(val) in the cytosol. HMR_5155, no gene assigned.
- 261 ATP + 3 glycyl-tRNA(gly) + 262 H2O + 3 L-alanyl-tRNA(ala) + L-arginyl-tRNA(arg) + L-asparaginyl-tRNA(asn) + 13 L-aspartyl-tRNA(asp) + L-cysteinyl-tRNA(cys) + 3 L-glutaminyl-tRNA(gln) + 9 L-glutamyl-tRNA(glu) + L-histidyl-tRNA(his) + 8 L-isoleucyl-tRNA(ile) + 10 L-leucyl-tRNA(leu) + 7 L-lysyl-tRNA(lys) + 5 L-methionyl-tRNA(met) + 3 L-phenylalanyl-tRNA(phe) + 5 L-prolyl-tRNA(pro) + 3 L-seryl-tRNA(ser) + L-threonyl-tRNA(thr) + 4 L-tyrosyl-tRNA(tyr) + 6 L-valyl-tRNA(val) => 261 ADP + 334 H+ + mitoApo-[ACP] + 261 Pi + 3 tRNA(ala) + tRNA(arg) + tRNA(asn) + 13 tRNA(asp) + tRNA(cys) + 3 tRNA(gln) + 9 tRNA(glu) + 3 tRNA(gly) + tRNA(his) + 8 tRNA(ile) + 10 tRNA(leu) + 7 tRNA(lys) + 5 tRNA(met) + 3 tRNA(phe) + 5 tRNA(pro) + 3 tRNA(ser) + tRNA(thr) + 4 tRNA(tyr) + 6 tRNA(val) in the cytosol. HMR_5156, no gene assigned.
- 249 ATP + 3 glycyl-tRNA(gly) + 250 H2O + 5 L-alanyl-tRNA(ala) + 4 L-arginyl-tRNA(arg) + L-asparaginyl-tRNA(asn) + 4 L-aspartyl-tRNA(asp) + 3 L-glutaminyl-tRNA(gln) + 8 L-glutamyl-tRNA(glu) + 4 L-isoleucyl-tRNA(ile) + 12 L-leucyl-tRNA(leu) + 9 L-lysyl-tRNA(lys) + 2 L-methionyl-tRNA(met) + 4 L-phenylalanyl-tRNA(phe) + 4 L-prolyl-tRNA(pro) + 9 L-seryl-tRNA(ser) + 3 L-threonyl-tRNA(thr) + L-tryptophanyl-tRNA(trp) + 7 L-valyl-tRNA(val) => 249 ADP + apoC1 + 333 H+ + 249 Pi + 5 tRNA(ala) + 4 tRNA(arg) + tRNA(asn) + 4 tRNA(asp) + 3 tRNA(gln) + 8 tRNA(glu) + 3 tRNA(gly) + 4 tRNA(ile) + 12 tRNA(leu) + 9 tRNA(lys) + 2 tRNA(met) + 4 tRNA(phe) + 4 tRNA(pro) + 9 tRNA(ser) + 3 tRNA(thr) + tRNA(trp) + 7 tRNA(val) in the cytosol. HMR_5157, encoded by APOC1.
- 303 ATP + 5 glycyl-tRNA(gly) + 304 H2O + 7 L-alanyl-tRNA(ala) + 2 L-arginyl-tRNA(arg) + L-asparaginyl-tRNA(asn) + 4 L-aspartyl-tRNA(asp) + 8 L-glutaminyl-tRNA(gln) + 8 L-glutamyl-tRNA(glu) + L-isoleucyl-tRNA(ile) + 15 L-leucyl-tRNA(leu) + 6 L-lysyl-tRNA(lys) + 3 L-methionyl-tRNA(met) + 4 L-phenylalanyl-tRNA(phe) + 5 L-prolyl-tRNA(pro) + 9 L-seryl-tRNA(ser) + 10 L-threonyl-tRNA(thr) + L-tryptophanyl-tRNA(trp) + 5 L-tyrosyl-tRNA(tyr) + 7 L-valyl-tRNA(val) => 303 ADP + apoC2 + 400 H+ + 303 Pi + 7 tRNA(ala) + 2 tRNA(arg) + tRNA(asn) + 4 tRNA(asp) + 8 tRNA(gln) + 8 tRNA(glu) + 5 tRNA(gly) + tRNA(ile) + 15 tRNA(leu) + 6 tRNA(lys) + 3 tRNA(met) + 4 tRNA(phe) + 5 tRNA(pro) + 9 tRNA(ser) + 10 tRNA(thr) + tRNA(trp) + 5 tRNA(tyr) + 7 tRNA(val) in the cytosol. HMR_5158, encoded by APOC2.
- 297 ATP + 3 glycyl-tRNA(gly) + 298 H2O + 15 L-alanyl-tRNA(ala) + 4 L-arginyl-tRNA(arg) + 7 L-aspartyl-tRNA(asp) + 6 L-glutaminyl-tRNA(gln) + 5 L-glutamyl-tRNA(glu) + L-histidyl-tRNA(his) + 11 L-leucyl-tRNA(leu) + 6 L-lysyl-tRNA(lys) + 3 L-methionyl-tRNA(met) + 4 L-phenylalanyl-tRNA(phe) + 3 L-prolyl-tRNA(pro) + 12 L-seryl-tRNA(ser) + 5 L-threonyl-tRNA(thr) + 3 L-tryptophanyl-tRNA(trp) + 2 L-tyrosyl-tRNA(tyr) + 9 L-valyl-tRNA(val) => 297 ADP + apoC3 + 394 H+ + 297 Pi + 15 tRNA(ala) + 4 tRNA(arg) + 7 tRNA(asp) + 6 tRNA(gln) + 5 tRNA(glu) + 3 tRNA(gly) + tRNA(his) + 11 tRNA(leu) + 6 tRNA(lys) + 3 tRNA(met) + 4 tRNA(phe) + 3 tRNA(pro) + 12 tRNA(ser) + 5 tRNA(thr) + 3 tRNA(trp) + 2 tRNA(tyr) + 9 tRNA(val) in the cytosol. HMR_5159, encoded by APOC3.
- 8022 ATP + 262 glycyl-tRNA(gly) + 8023 H2O + 134 L-alanyl-tRNA(ala) + 134 L-arginyl-tRNA(arg) + 138 L-asparaginyl-tRNA(asn) + 176 L-aspartyl-tRNA(asp) + 48 L-cysteinyl-tRNA(cys) + 110 L-glutaminyl-tRNA(gln) + 186 L-glutamyl-tRNA(glu) + 62 L-histidyl-tRNA(his) + 104 L-isoleucyl-tRNA(ile) + 166 L-leucyl-tRNA(leu) + 154 L-lysyl-tRNA(lys) + 48 L-methionyl-tRNA(met) + 98 L-phenylalanyl-tRNA(phe) + 114 L-prolyl-tRNA(pro) + 278 L-seryl-tRNA(ser) + 182 L-threonyl-tRNA(thr) + 60 L-tryptophanyl-tRNA(trp) + 98 L-tyrosyl-tRNA(tyr) + 122 L-valyl-tRNA(val) => 8022 ADP + fibrinogen + 10622 H+ + 8022 Pi + 134 tRNA(ala) + 134 tRNA(arg) + 138 tRNA(asn) + 176 tRNA(asp) + 48 tRNA(cys) + 110 tRNA(gln) + 186 tRNA(glu) + 262 tRNA(gly) + 62 tRNA(his) + 104 tRNA(ile) + 166 tRNA(leu) + 154 tRNA(lys) + 48 tRNA(met) + 98 tRNA(phe) + 114 tRNA(pro) + 278 tRNA(ser) + 182 tRNA(thr) + 60 tRNA(trp) + 98 tRNA(tyr) + 122 tRNA(val) in the cytosol. HMR_5160, encoded by FGA.
- 1218 ATP + 31 glycyl-tRNA(gly) + 1219 H2O + 30 L-alanyl-tRNA(ala) + 9 L-arginyl-tRNA(arg) + 21 L-asparaginyl-tRNA(asn) + 25 L-aspartyl-tRNA(asp) + 12 L-cysteinyl-tRNA(cys) + 17 L-glutaminyl-tRNA(gln) + 25 L-glutamyl-tRNA(glu) + 13 L-histidyl-tRNA(his) + 18 L-isoleucyl-tRNA(ile) + 31 L-leucyl-tRNA(leu) + 35 L-lysyl-tRNA(lys) + 5 L-methionyl-tRNA(met) + 8 L-phenylalanyl-tRNA(phe) + 21 L-prolyl-tRNA(pro) + 18 L-seryl-tRNA(ser) + 22 L-threonyl-tRNA(thr) + 8 L-tryptophanyl-tRNA(trp) + 21 L-tyrosyl-tRNA(tyr) + 36 L-valyl-tRNA(val) => 1218 ADP + 1618 H+ + haptoglobin + 1218 Pi + 30 tRNA(ala) + 9 tRNA(arg) + 21 tRNA(asn) + 25 tRNA(asp) + 12 tRNA(cys) + 17 tRNA(gln) + 25 tRNA(glu) + 31 tRNA(gly) + 13 tRNA(his) + 18 tRNA(ile) + 31 tRNA(leu) + 35 tRNA(lys) + 5 tRNA(met) + 8 tRNA(phe) + 21 tRNA(pro) + 18 tRNA(ser) + 22 tRNA(thr) + 8 tRNA(trp) + 21 tRNA(tyr) + 36 tRNA(val) in the cytosol. HMR_5161, no gene assigned.
- 2430 ATP + 62 glycyl-tRNA(gly) + 2431 H2O + 37 L-alanyl-tRNA(ala) + 42 L-arginyl-tRNA(arg) + 40 L-asparaginyl-tRNA(asn) + 36 L-aspartyl-tRNA(asp) + 48 L-cysteinyl-tRNA(cys) + 31 L-glutaminyl-tRNA(gln) + 56 L-glutamyl-tRNA(glu) + 24 L-histidyl-tRNA(his) + 22 L-isoleucyl-tRNA(ile) + 48 L-leucyl-tRNA(leu) + 49 L-lysyl-tRNA(lys) + 11 L-methionyl-tRNA(met) + 21 L-phenylalanyl-tRNA(phe) + 69 L-prolyl-tRNA(pro) + 56 L-seryl-tRNA(ser) + 61 L-threonyl-tRNA(thr) + 19 L-tryptophanyl-tRNA(trp) + 30 L-tyrosyl-tRNA(tyr) + 48 L-valyl-tRNA(val) => 2430 ADP + 3239 H+ + 2430 Pi + plasminogen + 37 tRNA(ala) + 42 tRNA(arg) + 40 tRNA(asn) + 36 tRNA(asp) + 48 tRNA(cys) + 31 tRNA(gln) + 56 tRNA(glu) + 62 tRNA(gly) + 24 tRNA(his) + 22 tRNA(ile) + 48 tRNA(leu) + 49 tRNA(lys) + 11 tRNA(met) + 21 tRNA(phe) + 69 tRNA(pro) + 56 tRNA(ser) + 61 tRNA(thr) + 19 tRNA(trp) + 30 tRNA(tyr) + 48 tRNA(val) in the cytosol. HMR_5162, encoded by PLG.
- 1866 ATP + 49 glycyl-tRNA(gly) + 1867 H2O + 42 L-alanyl-tRNA(ala) + 44 L-arginyl-tRNA(arg) + 25 L-asparaginyl-tRNA(asn) + 35 L-aspartyl-tRNA(asp) + 26 L-cysteinyl-tRNA(cys) + 26 L-glutaminyl-tRNA(gln) + 51 L-glutamyl-tRNA(glu) + 13 L-histidyl-tRNA(his) + 22 L-isoleucyl-tRNA(ile) + 51 L-leucyl-tRNA(leu) + 29 L-lysyl-tRNA(lys) + 9 L-methionyl-tRNA(met) + 21 L-phenylalanyl-tRNA(phe) + 33 L-prolyl-tRNA(pro) + 38 L-seryl-tRNA(ser) + 36 L-threonyl-tRNA(thr) + 14 L-tryptophanyl-tRNA(trp) + 21 L-tyrosyl-tRNA(tyr) + 37 L-valyl-tRNA(val) => 1866 ADP + 2475 H+ + 1866 Pi + prothrombin + 42 tRNA(ala) + 44 tRNA(arg) + 25 tRNA(asn) + 35 tRNA(asp) + 26 tRNA(cys) + 26 tRNA(gln) + 51 tRNA(glu) + 49 tRNA(gly) + 13 tRNA(his) + 22 tRNA(ile) + 51 tRNA(leu) + 29 tRNA(lys) + 9 tRNA(met) + 21 tRNA(phe) + 33 tRNA(pro) + 38 tRNA(ser) + 36 tRNA(thr) + 14 tRNA(trp) + 21 tRNA(tyr) + 37 tRNA(val) in the cytosol. HMR_5163, encoded by F2.
- 2094 ATP + 52 glycyl-tRNA(gly) + 2095 H2O + 61 L-alanyl-tRNA(ala) + 27 L-arginyl-tRNA(arg) + 34 L-asparaginyl-tRNA(asn) + 45 L-aspartyl-tRNA(asp) + 40 L-cysteinyl-tRNA(cys) + 17 L-glutaminyl-tRNA(gln) + 42 L-glutamyl-tRNA(glu) + 19 L-histidyl-tRNA(his) + 15 L-isoleucyl-tRNA(ile) + 65 L-leucyl-tRNA(leu) + 58 L-lysyl-tRNA(lys) + 10 L-methionyl-tRNA(met) + 28 L-phenylalanyl-tRNA(phe) + 32 L-prolyl-tRNA(pro) + 41 L-seryl-tRNA(ser) + 30 L-threonyl-tRNA(thr) + 8 L-tryptophanyl-tRNA(trp) + 26 L-tyrosyl-tRNA(tyr) + 48 L-valyl-tRNA(val) => [apotransferin] + 2094 ADP + 2790 H+ + 2094 Pi + 61 tRNA(ala) + 27 tRNA(arg) + 34 tRNA(asn) + 45 tRNA(asp) + 40 tRNA(cys) + 17 tRNA(gln) + 42 tRNA(glu) + 52 tRNA(gly) + 19 tRNA(his) + 15 tRNA(ile) + 65 tRNA(leu) + 58 tRNA(lys) + 10 tRNA(met) + 28 tRNA(phe) + 32 tRNA(pro) + 41 tRNA(ser) + 30 tRNA(thr) + 8 tRNA(trp) + 26 tRNA(tyr) + 48 tRNA(val) in the cytosol. HMR_5164, encoded by TFRC.
- 951 ATP + 18 glycyl-tRNA(gly) + 952 H2O + 39 L-alanyl-tRNA(ala) + 34 L-arginyl-tRNA(arg) + L-asparaginyl-tRNA(asn) + 11 L-aspartyl-tRNA(asp) + 2 L-cysteinyl-tRNA(cys) + 32 L-glutaminyl-tRNA(gln) + 40 L-glutamyl-tRNA(glu) + 2 L-histidyl-tRNA(his) + 2 L-isoleucyl-tRNA(ile) + 41 L-leucyl-tRNA(leu) + 13 L-lysyl-tRNA(lys) + 8 L-methionyl-tRNA(met) + 4 L-phenylalanyl-tRNA(phe) + 8 L-prolyl-tRNA(pro) + 14 L-seryl-tRNA(ser) + 12 L-threonyl-tRNA(thr) + 8 L-tryptophanyl-tRNA(trp) + 4 L-tyrosyl-tRNA(tyr) + 24 L-valyl-tRNA(val) => 951 ADP + apoE + 1264 H+ + 951 Pi + 39 tRNA(ala) + 34 tRNA(arg) + tRNA(asn) + 11 tRNA(asp) + 2 tRNA(cys) + 32 tRNA(gln) + 40 tRNA(glu) + 18 tRNA(gly) + 2 tRNA(his) + 2 tRNA(ile) + 41 tRNA(leu) + 13 tRNA(lys) + 8 tRNA(met) + 4 tRNA(phe) + 8 tRNA(pro) + 14 tRNA(ser) + 12 tRNA(thr) + 8 tRNA(trp) + 4 tRNA(tyr) + 24 tRNA(val) in the cytosol. HMR_5165, encoded by APOE.
- 801 ATP + 11 glycyl-tRNA(gly) + 802 H2O + 23 L-alanyl-tRNA(ala) + 17 L-arginyl-tRNA(arg) + 5 L-asparaginyl-tRNA(asn) + 16 L-aspartyl-tRNA(asp) + 19 L-glutaminyl-tRNA(gln) + 30 L-glutamyl-tRNA(glu) + 6 L-histidyl-tRNA(his) + 41 L-leucyl-tRNA(leu) + 22 L-lysyl-tRNA(lys) + 4 L-methionyl-tRNA(met) + 8 L-phenylalanyl-tRNA(phe) + 10 L-prolyl-tRNA(pro) + 16 L-seryl-tRNA(ser) + 12 L-threonyl-tRNA(thr) + 5 L-tryptophanyl-tRNA(trp) + 7 L-tyrosyl-tRNA(tyr) + 15 L-valyl-tRNA(val) => 801 ADP + apoA1 + 1061 H+ + 801 Pi + 23 tRNA(ala) + 17 tRNA(arg) + 5 tRNA(asn) + 16 tRNA(asp) + 19 tRNA(gln) + 30 tRNA(glu) + 11 tRNA(gly) + 6 tRNA(his) + 41 tRNA(leu) + 22 tRNA(lys) + 4 tRNA(met) + 8 tRNA(phe) + 10 tRNA(pro) + 16 tRNA(ser) + 12 tRNA(thr) + 5 tRNA(trp) + 7 tRNA(tyr) + 15 tRNA(val) in the cytosol. HMR_5166 (EC 3.4.24.19), encoded by BMP1.
- 315 ATP + 5 glycyl-tRNA(gly) + 316 H2O + 8 L-alanyl-tRNA(ala) + 3 L-asparaginyl-tRNA(asn) + 7 L-aspartyl-tRNA(asp) + 5 L-cysteinyl-tRNA(cys) + 5 L-glutaminyl-tRNA(gln) + 10 L-glutamyl-tRNA(glu) + L-histidyl-tRNA(his) + 4 L-isoleucyl-tRNA(ile) + 6 L-leucyl-tRNA(leu) + 12 L-lysyl-tRNA(lys) + 3 L-methionyl-tRNA(met) + 9 L-phenylalanyl-tRNA(phe) + 3 L-prolyl-tRNA(pro) + 7 L-seryl-tRNA(ser) + 4 L-threonyl-tRNA(thr) + L-tryptophanyl-tRNA(trp) + L-tyrosyl-tRNA(tyr) + 11 L-valyl-tRNA(val) => 315 ADP + 415 H+ + 315 Pi + thioredoxin + 8 tRNA(ala) + 3 tRNA(asn) + 7 tRNA(asp) + 5 tRNA(cys) + 5 tRNA(gln) + 10 tRNA(glu) + 5 tRNA(gly) + tRNA(his) + 4 tRNA(ile) + 6 tRNA(leu) + 12 tRNA(lys) + 3 tRNA(met) + 9 tRNA(phe) + 3 tRNA(pro) + 7 tRNA(ser) + 4 tRNA(thr) + tRNA(trp) + tRNA(tyr) + 11 tRNA(val) in the cytosol. HMR_5167, no gene assigned. PMID 14702039, 15164053, 16097034, 1874447, 1998498, 2176490, 2785919, 3170595.
- 498 ATP + 10 glycyl-tRNA(gly) + 499 H2O + 11 L-alanyl-tRNA(ala) + 9 L-arginyl-tRNA(arg) + 4 L-asparaginyl-tRNA(asn) + 12 L-aspartyl-tRNA(asp) + 3 L-cysteinyl-tRNA(cys) + 10 L-glutaminyl-tRNA(gln) + 6 L-glutamyl-tRNA(glu) + 3 L-histidyl-tRNA(his) + 9 L-isoleucyl-tRNA(ile) + 15 L-leucyl-tRNA(leu) + 11 L-lysyl-tRNA(lys) + 4 L-methionyl-tRNA(met) + 6 L-phenylalanyl-tRNA(phe) + 12 L-prolyl-tRNA(pro) + 8 L-seryl-tRNA(ser) + 12 L-threonyl-tRNA(thr) + 2 L-tryptophanyl-tRNA(trp) + 2 L-tyrosyl-tRNA(tyr) + 17 L-valyl-tRNA(val) => 498 ADP + 666 H+ + mitothioredoxin + 498 Pi + 11 tRNA(ala) + 9 tRNA(arg) + 4 tRNA(asn) + 12 tRNA(asp) + 3 tRNA(cys) + 10 tRNA(gln) + 6 tRNA(glu) + 10 tRNA(gly) + 3 tRNA(his) + 9 tRNA(ile) + 15 tRNA(leu) + 11 tRNA(lys) + 4 tRNA(met) + 6 tRNA(phe) + 12 tRNA(pro) + 8 tRNA(ser) + 12 tRNA(thr) + 2 tRNA(trp) + 2 tRNA(tyr) + 17 tRNA(val) in the cytosol. HMR_5168, no gene assigned. PMID 10591208, 12032145, 12080052, 15461802, 15489334, 16195549.
- 855 ATP + 21 glycyl-tRNA(gly) + 856 H2O + 21 L-alanyl-tRNA(ala) + 20 L-arginyl-tRNA(arg) + 11 L-asparaginyl-tRNA(asn) + 10 L-aspartyl-tRNA(asp) + 5 L-cysteinyl-tRNA(cys) + 17 L-glutaminyl-tRNA(gln) + 22 L-glutamyl-tRNA(glu) + 6 L-histidyl-tRNA(his) + 10 L-isoleucyl-tRNA(ile) + 31 L-leucyl-tRNA(leu) + 19 L-lysyl-tRNA(lys) + 12 L-methionyl-tRNA(met) + 6 L-phenylalanyl-tRNA(phe) + 12 L-prolyl-tRNA(pro) + 20 L-seryl-tRNA(ser) + 12 L-threonyl-tRNA(thr) + 5 L-tryptophanyl-tRNA(trp) + 4 L-tyrosyl-tRNA(tyr) + 21 L-valyl-tRNA(val) => 855 ADP + 1147 H+ + 855 Pi + STAR + 21 tRNA(ala) + 20 tRNA(arg) + 11 tRNA(asn) + 10 tRNA(asp) + 5 tRNA(cys) + 17 tRNA(gln) + 22 tRNA(glu) + 21 tRNA(gly) + 6 tRNA(his) + 10 tRNA(ile) + 31 tRNA(leu) + 19 tRNA(lys) + 12 tRNA(met) + 6 tRNA(phe) + 12 tRNA(pro) + 20 tRNA(ser) + 12 tRNA(thr) + 5 tRNA(trp) + 4 tRNA(tyr) + 21 tRNA(val) in the cytosol. HMR_5169, no gene assigned.
- 579 ATP + 13 glycyl-tRNA(gly) + 580 H2O + 10 L-alanyl-tRNA(ala) + 4 L-arginyl-tRNA(arg) + 3 L-asparaginyl-tRNA(asn) + 9 L-aspartyl-tRNA(asp) + 8 L-cysteinyl-tRNA(cys) + 4 L-glutaminyl-tRNA(gln) + 11 L-glutamyl-tRNA(glu) + 3 L-histidyl-tRNA(his) + 12 L-isoleucyl-tRNA(ile) + 28 L-leucyl-tRNA(leu) + 11 L-lysyl-tRNA(lys) + 4 L-methionyl-tRNA(met) + 5 L-phenylalanyl-tRNA(phe) + 19 L-prolyl-tRNA(pro) + 20 L-seryl-tRNA(ser) + 10 L-threonyl-tRNA(thr) + 3 L-tryptophanyl-tRNA(trp) + 4 L-tyrosyl-tRNA(tyr) + 12 L-valyl-tRNA(val) => 579 ADP + GM2A + 767 H+ + 579 Pi + 10 tRNA(ala) + 4 tRNA(arg) + 3 tRNA(asn) + 9 tRNA(asp) + 8 tRNA(cys) + 4 tRNA(gln) + 11 tRNA(glu) + 13 tRNA(gly) + 3 tRNA(his) + 12 tRNA(ile) + 28 tRNA(leu) + 11 tRNA(lys) + 4 tRNA(met) + 5 tRNA(phe) + 19 tRNA(pro) + 20 tRNA(ser) + 10 tRNA(thr) + 3 tRNA(trp) + 4 tRNA(tyr) + 12 tRNA(val) in the cytosol. HMR_5170, no gene assigned.
- 975 ATP + 28 glycyl-tRNA(gly) + 976 H2O + 38 L-alanyl-tRNA(ala) + 23 L-arginyl-tRNA(arg) + 5 L-asparaginyl-tRNA(asn) + 14 L-aspartyl-tRNA(asp) + 6 L-cysteinyl-tRNA(cys) + 7 L-glutaminyl-tRNA(gln) + 15 L-glutamyl-tRNA(glu) + 10 L-histidyl-tRNA(his) + 6 L-isoleucyl-tRNA(ile) + 37 L-leucyl-tRNA(leu) + 14 L-lysyl-tRNA(lys) + 14 L-methionyl-tRNA(met) + 10 L-phenylalanyl-tRNA(phe) + 26 L-prolyl-tRNA(pro) + 25 L-seryl-tRNA(ser) + 10 L-threonyl-tRNA(thr) + 3 L-tryptophanyl-tRNA(trp) + 14 L-tyrosyl-tRNA(tyr) + 20 L-valyl-tRNA(val) => 975 ADP + apocytochrome-C + 1308 H+ + 975 Pi + 38 tRNA(ala) + 23 tRNA(arg) + 5 tRNA(asn) + 14 tRNA(asp) + 6 tRNA(cys) + 7 tRNA(gln) + 15 tRNA(glu) + 28 tRNA(gly) + 10 tRNA(his) + 6 tRNA(ile) + 37 tRNA(leu) + 14 tRNA(lys) + 14 tRNA(met) + 10 tRNA(phe) + 26 tRNA(pro) + 25 tRNA(ser) + 10 tRNA(thr) + 3 tRNA(trp) + 14 tRNA(tyr) + 20 tRNA(val) in the cytosol. HMR_5171, no gene assigned.
- 1050 ATP + 18 glycyl-tRNA(gly) + 1051 H2O + 22 L-alanyl-tRNA(ala) + 12 L-arginyl-tRNA(arg) + 12 L-asparaginyl-tRNA(asn) + 26 L-aspartyl-tRNA(asp) + 6 L-cysteinyl-tRNA(cys) + 14 L-glutaminyl-tRNA(gln) + 15 L-glutamyl-tRNA(glu) + 9 L-histidyl-tRNA(his) + 12 L-isoleucyl-tRNA(ile) + 39 L-leucyl-tRNA(leu) + 18 L-lysyl-tRNA(lys) + 8 L-methionyl-tRNA(met) + 20 L-phenylalanyl-tRNA(phe) + 15 L-prolyl-tRNA(pro) + 31 L-seryl-tRNA(ser) + 25 L-threonyl-tRNA(thr) + 7 L-tryptophanyl-tRNA(trp) + 13 L-tyrosyl-tRNA(tyr) + 28 L-valyl-tRNA(val) => 1050 ADP + glycogenin + 1389 H+ + 1050 Pi + 22 tRNA(ala) + 12 tRNA(arg) + 12 tRNA(asn) + 26 tRNA(asp) + 6 tRNA(cys) + 14 tRNA(gln) + 15 tRNA(glu) + 18 tRNA(gly) + 9 tRNA(his) + 12 tRNA(ile) + 39 tRNA(leu) + 18 tRNA(lys) + 8 tRNA(met) + 20 tRNA(phe) + 15 tRNA(pro) + 31 tRNA(ser) + 25 tRNA(thr) + 7 tRNA(trp) + 13 tRNA(tyr) + 28 tRNA(val) in the cytosol. HMR_5172, no gene assigned. PMID 10395894, 10721716, 15489334, 8602861, 8661012.
- 1404 ATP + 28 glycyl-tRNA(gly) + 1405 H2O + 31 L-alanyl-tRNA(ala) + 19 L-arginyl-tRNA(arg) + 19 L-asparaginyl-tRNA(asn) + 27 L-aspartyl-tRNA(asp) + 19 L-cysteinyl-tRNA(cys) + 16 L-glutaminyl-tRNA(gln) + 34 L-glutamyl-tRNA(glu) + 13 L-histidyl-tRNA(his) + 29 L-isoleucyl-tRNA(ile) + 47 L-leucyl-tRNA(leu) + 33 L-lysyl-tRNA(lys) + 15 L-methionyl-tRNA(met) + 22 L-phenylalanyl-tRNA(phe) + 20 L-prolyl-tRNA(pro) + 37 L-seryl-tRNA(ser) + 18 L-threonyl-tRNA(thr) + 14 L-tyrosyl-tRNA(tyr) + 27 L-valyl-tRNA(val) => 1404 ADP + 1863 H+ + 1404 Pi + PPARA + 31 tRNA(ala) + 19 tRNA(arg) + 19 tRNA(asn) + 27 tRNA(asp) + 19 tRNA(cys) + 16 tRNA(gln) + 34 tRNA(glu) + 28 tRNA(gly) + 13 tRNA(his) + 29 tRNA(ile) + 47 tRNA(leu) + 33 tRNA(lys) + 15 tRNA(met) + 22 tRNA(phe) + 20 tRNA(pro) + 37 tRNA(ser) + 18 tRNA(thr) + 14 tRNA(tyr) + 27 tRNA(val) in the cytosol. HMR_5173, no gene assigned.
- 1425 ATP + 32 glycyl-tRNA(gly) + 1426 H2O + 34 L-alanyl-tRNA(ala) + 22 L-arginyl-tRNA(arg) + 20 L-asparaginyl-tRNA(asn) + 22 L-aspartyl-tRNA(asp) + 10 L-cysteinyl-tRNA(cys) + 13 L-glutaminyl-tRNA(gln) + 31 L-glutamyl-tRNA(glu) + 16 L-histidyl-tRNA(his) + 25 L-isoleucyl-tRNA(ile) + 38 L-leucyl-tRNA(leu) + 35 L-lysyl-tRNA(lys) + 7 L-methionyl-tRNA(met) + 21 L-phenylalanyl-tRNA(phe) + 20 L-prolyl-tRNA(pro) + 43 L-seryl-tRNA(ser) + 25 L-threonyl-tRNA(thr) + 9 L-tryptophanyl-tRNA(trp) + 17 L-tyrosyl-tRNA(tyr) + 35 L-valyl-tRNA(val) => 1425 ADP + 1904 H+ + LPL + 1425 Pi + 34 tRNA(ala) + 22 tRNA(arg) + 20 tRNA(asn) + 22 tRNA(asp) + 10 tRNA(cys) + 13 tRNA(gln) + 31 tRNA(glu) + 32 tRNA(gly) + 16 tRNA(his) + 25 tRNA(ile) + 38 tRNA(leu) + 35 tRNA(lys) + 7 tRNA(met) + 21 tRNA(phe) + 20 tRNA(pro) + 43 tRNA(ser) + 25 tRNA(thr) + 9 tRNA(trp) + 17 tRNA(tyr) + 35 tRNA(val) in the cytosol. HMR_5174, no gene assigned.
- 0.6 alanine + 0.377 arginine + 0.2881 asparagine + 0.359 aspartate + 0.145 cysteine + 0.386 glutamate + 0.322 glutamine + 0.538 glycine + 0.143 histidine + 0.324 isoleucine + 0.564 leucine + 0.57 lysine + 0.138 methionine + 0.219 phenylalanine + 0.313 proline + 0.43 serine + 0.386 threonine + 0.044 tryptophan + 0.182 tyrosine + 0.416 valine => [protein] in the cytosol. PROTEIN BS, no gene assigned.

Genes: ALB, SERPINA3, ENSAMEG00000029061, APOB, APOC1, APOC2, APOC3, FGA, PLG, F2, TFRC, APOE, BMP1

Subsystem: Protein assembly